D-Alanine metabolism in Rickettsiales bacterium Ac37b
Subsystem of KBase model GCF_000746585.1, a genome-scale metabolic model of Rickettsiales bacterium Ac37b. It holds 3 reactions and 2 genes.
The model file names no subsystems; reactions are grouped by the subsystem or pathway that their identifiers have in BiGG, VMH, KEGG or MetaCyc, so a group may be only a fragment of its pathway.

- L-Alanine <-> D-Alanine in the cytosol. alanine racemase (EC 5.1.1.1), encoded by NOVO_RS01810.
- 2-Oxoglutarate + D-Alanine <-> Pyruvate + D-Glutamate in the cytosol. D-Alanine:2-oxoglutarate aminotransferase (EC 2.6.1.21), encoded by NOVO_RS00735.
- ATP + 2 D-Alanine -> ADP + Phosphate + H+ + Ala-Ala in the cytosol. D-AlanineD-Alanine ligase (ADP-forming) (EC 6.3.2.4), no gene assigned.